Pathway: Other glycan degradation - Vreelandella venusta MA-ZP17-13
KEGG pathway hvn00511
Organism: Vreelandella venusta MA-ZP17-13 (Prokaryotes > Bacteria > other Gammaproteobacteria > Vreelandella)
The steps and any description are KEGG's general ones. This genome's genes are matched to them by orthology.
Class: Metabolism > Glycan biosynthesis and metabolism

## Genes
  EI420_05575: beta-N-acetylhexosaminidase [K12373; EC 3.2.1.52]
